Tyrosine, Tryptophan, and Phenylalanine Metabolism in Bacillus aidingensis DSM 18341
Subsystem of EMBL GEMs Bacillus aidingensis DSM 18341, a genome-scale metabolic model of Bacillus aidingensis DSM 18341. It holds 20 reactions and 23 genes.
The model file names no subsystems; reactions are grouped by the subsystem or pathway that their identifiers have in BiGG, VMH, KEGG or MetaCyc, so a group may be only a fragment of its pathway.

1. 3-deoxy-D-arabino-heptulosonate 7-phosphate synthetase, EC 2.5.1.54
   D-Erythrose 4-phosphate + H2O + Phosphoenolpyruvate -> 2-Dehydro-3-deoxy-D-arabino-heptonate 7-phosphate + Phosphate  (cytosol)
   Genes: WP_026701363.1

2. 3-dehydroquinate synthase, EC 4.2.3.4
   2-Dehydro-3-deoxy-D-arabino-heptonate 7-phosphate -> 3-Dehydroquinate + Phosphate  (cytosol)
   Genes: WP_026700953.1

3. 3-dehydroquinate dehydratase, irreversible, EC 4.2.1.10
   3-Dehydroquinate -> 3-Dehydroshikimate + H2O  (cytosol)
   Genes: WP_051302003.1

4. Shikimate dehydrogenase, EC 1.1.1.282
   3-Dehydroshikimate + H+ + NADPH <-> NADP+ + Shikimate  (cytosol)
   Genes: WP_035710360.1

5. Shikimate kinase, EC 2.7.1.71
   ATP + Shikimate -> ADP + H+ + Shikimate 5-phosphate  (cytosol)
   Genes: WP_026699612.1

6. 3-phosphoshikimate 1-carboxyvinyltransferase, EC 2.5.1.19
   Phosphoenolpyruvate + Shikimate 5-phosphate <-> 5-O-(1-Carboxyvinyl)-3-phosphoshikimate + Phosphate  (cytosol)
   Genes: WP_035712021.1

7. Chorismate synthase, EC 4.2.3.5
   5-O-(1-Carboxyvinyl)-3-phosphoshikimate -> Chorismate + Phosphate  (cytosol)
   Genes: WP_026700954.1

8. Anthranilate synthase, EC 4.1.3.27
   Chorismate + L-Glutamine -> Anthranilate + L-Glutamate + H+ + Pyruvate  (cytosol)
   Genes: WP_026700951.1 and WP_026702316.1

9. Anthranilate phosphoribosyltransferase, EC 2.4.2.18
   Anthranilate + 5-Phospho-alpha-D-ribose 1-diphosphate -> Diphosphate + N-(5-Phospho-D-ribosyl)anthranilate  (cytosol)
   Genes: WP_026700950.1

10. Phosphoribosylanthranilate isomerase (irreversible), EC 5.3.1.24
   N-(5-Phospho-D-ribosyl)anthranilate -> 1-(2-Carboxyphenylamino)-1-deoxy-D-ribulose 5-phosphate  (cytosol)
   Genes: WP_051302358.1

11. Indole-3-glycerol-phosphate synthase, EC 4.1.1.48
   1-(2-Carboxyphenylamino)-1-deoxy-D-ribulose 5-phosphate + H+ -> C'-(3-Indolyl)-glycerol 3-phosphate + CO2 + H2O  (cytosol)
   Genes: WP_026700949.1

12. Tryptophan synthase (indoleglycerol phosphate), EC 4.2.1.20
   C'-(3-Indolyl)-glycerol 3-phosphate + L-Serine -> Glyceraldehyde 3-phosphate + H2O + L-Tryptophan  (cytosol)
   Genes: WP_026700947.1 and WP_051302345.1

13. Tryptophanase (L-tryptophan), EC 4.1.99.1
   H2O + L-Tryptophan <-> Indole + Ammonium + Pyruvate  (cytosol)

14. Tryptophan synthase (indole), EC 4.2.1.20
   Indole + L-Serine -> H2O + L-Tryptophan  (cytosol)
   Genes: WP_026700947.1 or WP_035710220.1

15. Phenylalanine transaminase, EC 2.6.1.9
   2-Oxoglutarate + L-Phenylalanine <-> L-Glutamate + Phenylpyruvate  (cytosol)
   Genes: WP_026700696.1 or WP_026700945.1 or WP_026703209.1 or WP_035709735.1

16. Tyrosine transaminase, EC 2.6.1.1, 2.6.1.5, 2.6.1.57
   2-Oxoglutarate + L-Tyrosine <-> 3-(4-Hydroxyphenyl)pyruvate + L-Glutamate  (cytosol)
   Genes: WP_026700696.1 or WP_026700945.1 or WP_035709735.1

17. Indolepyruvate ferredoxin oxidoreductase (phenylpyvurate)
   CoA + Phenylpyruvate + Ferredoxin (oxidized form 4:2) <-> CO2 + H+ + Phenylacetyl-CoA + Ferredoxin (reduced form 4:2)  (cytosol)

18. Chorismate mutase, EC 5.4.99.5
   Chorismate -> Prephenate  (cytosol)
   Genes: WP_026700435.1 or WP_026700952.1 or WP_026701363.1

19. Prephenate dehydrogenase, EC 1.3.1.12
   NAD+ + Prephenate -> 3-(4-Hydroxyphenyl)pyruvate + CO2 + NADH  (cytosol)
   Genes: WP_026700944.1

20. Prephenate dehydratase, EC 4.2.1.91
   H+ + Prephenate -> CO2 + H2O + Phenylpyruvate  (cytosol)
   Genes: WP_026700434.1

Genes: WP_026700950.1, WP_026700951.1, WP_026702316.1, WP_026700435.1, WP_026700952.1, WP_026701363.1, WP_026700954.1, WP_026700953.1, WP_051302003.1, WP_026700949.1, WP_026700696.1, WP_026700945.1, WP_026703209.1, WP_035709735.1, WP_026700944.1, WP_026700434.1, WP_051302358.1, WP_035712021.1, WP_035710360.1, WP_026699612.1, WP_026700947.1, WP_051302345.1, WP_035710220.1